# Monobactam biosynthesis - Arachis hypogaea (peanut)
KEGG pathway ahf00261
Organism: Arachis hypogaea (peanut) (Eukaryotes > Plants > Eudicots > Pea family)
Projected from a reference pathway through KEGG orthologs, so not all of it need apply to this organism.
Class: Metabolism > Biosynthesis of other secondary metabolites

Reactions
- L-Aspartate => 4-Phospho-L-aspartate. ATP + L-Aspartate <=> ADP + 4-Phospho-L-aspartate (R00480, EC 2.7.2.4). Catalysed by aspartate kinase: 112697116, 112709028, 112755014, 112771097; bifunctional aspartokinase / homoserine dehydrogenase 1: 112736252, 112792634.
- Sulfate => Adenylyl sulfate. ATP + Sulfate <=> Diphosphate + Adenylyl sulfate (R00529, EC 2.7.7.4). Catalysed by 3'-phosphoadenosine 5'-phosphosulfate synthase: 112710882, 112711734, 112721032, 112744667, 112776774, 112797964.
- Pyruvate + L-Aspartate 4-semialdehyde => (2S,4S)-4-Hydroxy-2,3,4,5-tetrahydrodipicolinate. L-Aspartate 4-semialdehyde + Pyruvate <=> (2S,4S)-4-Hydroxy-2,3,4,5-tetrahydrodipicolinate + H2O (R10147, EC 4.3.3.7). Catalysed by 4-hydroxy-tetrahydrodipicolinate synthase: 112728318, 112743930, 112753975, 112770723, 112772353, 112797299.
- (2S,4S)-4-Hydroxy-2,3,4,5-tetrahydrodipicolinate => 2,3,4,5-Tetrahydrodipicolinate. 2,3,4,5-Tetrahydrodipicolinate + NAD+ + H2O <=> (2S,4S)-4-Hydroxy-2,3,4,5-tetrahydrodipicolinate + NADH + H+ (R04198, EC 1.17.1.8). Catalysed by 4-hydroxy-tetrahydrodipicolinate reductase: 112726412, 112733366.
- (2S,4S)-4-Hydroxy-2,3,4,5-tetrahydrodipicolinate => 2,3,4,5-Tetrahydrodipicolinate. 2,3,4,5-Tetrahydrodipicolinate + NADP+ + H2O <=> (2S,4S)-4-Hydroxy-2,3,4,5-tetrahydrodipicolinate + NADPH + H+ (R04199, EC 1.17.1.8). Catalysed by 4-hydroxy-tetrahydrodipicolinate reductase: 112726412, 112733366.

Other genes on the map
- 112734205: uncharacterized protein LOC112734205 [K00133; EC 1.2.1.11]
- 112792044: uncharacterized protein LOC112792044 [K00133; EC 1.2.1.11]
